One subsystem of EMBL GEMs Clostridium autoethanogenum DSM 10061, a genome-scale metabolic model of Clostridium autoethanogenum DSM 10061: 23 reactions and 20 genes.
The model file names no subsystems; reactions are grouped by the subsystem or pathway that their identifiers have in BiGG, VMH, KEGG or MetaCyc, so a group may be only a fragment of its pathway.

1. 4-aminobutyrate transaminase, EC 2.6.1.19
   4-Aminobutanoate + 2-Oxoglutarate => L-Glutamate + Succinic semialdehyde  (cytosol)
   Genes: WP_013238700.1

2. N-acetylglutamate synthase, EC 2.3.1.1
   Acetyl-CoA + L-Glutamate => N-Acetyl-L-glutamate + CoA + H+  (cytosol)
   Genes: WP_013238803.1

3. Acetylglutamate kinase, EC 2.7.2.8
   N-Acetyl-L-glutamate + ATP => N-Acetyl-L-glutamyl 5-phosphate + ADP  (cytosol)
   Genes: WP_013238802.1

4. N-acetyl-g-glutamyl-phosphate reductase, EC 1.2.1.38
   N-Acetyl-L-glutamate 5-semialdehyde + NADP+ + Phosphate <=> N-Acetyl-L-glutamyl 5-phosphate + H+ + NADPH  (cytosol)
   Genes: WP_013238804.1

5. Acetylornithine transaminase, EC 2.6.1.11
   N2-Acetyl-L-ornithine + 2-Oxoglutarate <=> N-Acetyl-L-glutamate 5-semialdehyde + L-Glutamate  (cytosol)
   Genes: WP_013238801.1

6. N-acetylornithine deacetylase
   N-Acetyl-L-glutamate 5-semialdehyde + H2O => Acetate + L-Glutamate 5-semialdehyde  (cytosol)
   Genes: WP_081650149.1

7. L-glutamate 5-semialdehyde dehydratase (spontaneous)
   L-Glutamate 5-semialdehyde => 1-Pyrroline-5-carboxylate + H+ + H2O  (cytosol)
   Genes: none (spontaneous)

8. Pyrroline-5-carboxylate reductase, EC 1.5.1.2
   1-Pyrroline-5-carboxylate + 2 H+ + NADPH => NADP+ + L-Proline  (cytosol)
   Genes: WP_023162327.1

9. Pyrroline-5-carboxylate reductase(nadh), EC 1.5.99.8
   1-Pyrroline-5-carboxylate + 2 H+ + NADH => NAD+ + L-Proline  (cytosol)
   Genes: WP_023162327.1

10. Glutamate 5-kinase, EC 2.7.2.11
   ATP + L-Glutamate => ADP + L-Glutamate 5-phosphate  (cytosol)
   Genes: WP_013237281.1

11. Glutamate-5-semialdehyde dehydrogenase, EC 1.2.1.41
   L-Glutamate 5-phosphate + H+ + NADPH => L-Glutamate 5-semialdehyde + NADP+ + Phosphate  (cytosol)
   Genes: WP_023162800.1

12. Acetylornithine deacetylase, EC 3.5.1.16
   N2-Acetyl-L-ornithine + H2O => Acetate + Ornithine  (cytosol)
   Genes: WP_081650149.1

13. Ornithine carbamoyltransferase, EC 2.1.3.3
   Carbamoyl phosphate + Ornithine <=> L-Citrulline + H+ + Phosphate  (cytosol)
   Genes: WP_013237593.1 or WP_013240820.1 or WP_023161886.1

14. Argininosuccinate synthase, EC 6.3.4.5
   L-Aspartate + ATP + L-Citrulline => AMP + N(omega)-(L-Arginino)succinate + H+ + Diphosphate  (cytosol)

15. Argininosuccinate lyase, EC 4.3.2.1
   N(omega)-(L-Arginino)succinate <=> L-Arginine + Fumarate  (cytosol)
   Genes: WP_013237341.1

16. Arginine decarboxylase, EC 4.1.1.19
   L-Arginine + H+ => Agmatine + CO2  (cytosol)
   Genes: WP_013236828.1 or WP_013240050.1

17. Agmatinase, EC 3.5.3.11
   Agmatine + H2O => Putrescine + Urea  (cytosol)

18. Putrescine Transaminase, EC 2.6.1.82
   2-Oxoglutarate + Putrescine => 4-Aminobutanal + L-Glutamate  (cytosol)
   Genes: WP_013238700.1

19. Spermidine synthase, EC 2.5.1.16
   S-Adenosylmethioninamine + Putrescine => 5-Methylthioadenosine + H+ + Spermidine  (cytosol)
   Genes: WP_023161984.1

20. Methylthioadenosine nucleosidase, EC 3.2.2.9
   5-Methylthioadenosine + H2O => 5-Methylthio-D-ribose + Adenine  (cytosol)
   Genes: WP_023163041.1

21. Ornithine Decarboxylase, EC 4.1.1.17
   H+ + Ornithine => CO2 + Putrescine  (cytosol)
   Genes: WP_013236828.1 or WP_013240050.1

22. Adenosylmethionine decarboxylase, EC 4.1.1.50
   S-Adenosyl-L-methionine + H+ => S-Adenosylmethioninamine + CO2  (cytosol)
   Genes: WP_013238781.1

23. Carbamoyl-phosphate synthase (glutamine-hydrolysing), EC 6.3.5.5
   2 ATP + L-Glutamine + H2O + Bicarbonate => 2 ADP + Carbamoyl phosphate + L-Glutamate + 2 H+ + Phosphate  (cytosol)
   Genes: WP_023161884.1 and WP_023161885.1

Subsystem: Arginine and proline metabolism